Glycine and Serine Metabolism in Nakamurella lactea DSM 19367
Subsystem of EMBL GEMs Nakamurella lactea DSM 19367, a genome-scale metabolic model of Nakamurella lactea DSM 19367. It holds 10 reactions and 15 genes.
The model file names no subsystems; reactions are grouped by the subsystem or pathway that their identifiers have in BiGG, VMH, KEGG or MetaCyc, so a group may be only a fragment of its pathway.

reaction | equation | compartment | EC | gene rule | PMID
D-serine dehydrogenase | NADP+ + D-Serine ⇌ 2-Aminomalonate semialdehyde + H+ + NADPH | cytosol | - | WP_037362649.1 | -
L-serine dehydrogenase | NADP+ + L-Serine ⇌ 2-Aminomalonate semialdehyde + H+ + NADPH | cytosol | 1.1.1.276 | WP_029138569.1 or WP_037362649.1 | -
Glycerate kinase | ATP + (R)-Glycerate → D-Glycerate 2-phosphate + ADP + H+ | cytosol | 2.7.1.31 | WP_037362105.1 | -
Phosphoglycerate dehydrogenase | 3-Phospho-D-glycerate + NAD+ → 3-Phosphohydroxypyruvate + H+ + NADH | cytosol | 1.1.1.95 | WP_029135854.1 or WP_029137839.1 or WP_051267049.1 or WP_084614203.1 | -
Phosphoserine transaminase | 3-Phosphohydroxypyruvate + L-Glutamate → 2-Oxoglutarate + O-Phospho-L-serine | cytosol | 2.6.1.52 | WP_029137763.1 | -
Phosphoserine phosphatase (L-serine) | H2O + O-Phospho-L-serine → Phosphate + L-Serine | cytosol | 3.1.3.3 | WP_037362215.1 or WP_084614165.1 | -
Glycine hydroxymethyltransferase, reversible | L-Serine + 5,6,7,8-Tetrahydrofolate ⇌ Glycine + H2O + 5,10-Methylenetetrahydrofolate | cytosol | 2.1.2.1 | WP_029137122.1 | -
Glycine C-acetyltransferase | Acetyl-CoA + Glycine ⇌ L-2-Amino-3-oxobutanoate + CoA | cytosol | 2.3.1.37 | WP_029137642.1 | -
L-serine deaminase | L-Serine → Ammonium + Pyruvate | cytosol | 4.3.1.19 | WP_029137643.1 or WP_029138846.1 | -
L-threonine dehydrogenase | NAD+ + L-Threonine → L-2-Amino-3-oxobutanoate + H+ + NADH | cytosol | 1.1.1.103 | WP_029137640.1 | -